EMBL GEMs Mesorhizobium ciceri biovar biserrulae WSM1271: Amino acids and related molecules
Organism: Mesorhizobium ciceri biovar biserrulae WSM1271
15 reactions and 10 genes.
The model file names no subsystems; reactions are grouped by the subsystem or pathway that their identifiers have in BiGG, VMH, KEGG or MetaCyc, so a group may be only a fragment of its pathway.

1. Acetylornithine deacetylase, EC 3.5.1.14, 3.5.1.16
   N2-Acetyl-L-ornithine + H2O => Acetate + L Ornithine  (cytosol)
   Genes: YP_004141574.1

2. N6 acetyl LL 2 6 diaminoheptanedioate amidohydrolase
   H2O + N6 Acetyl LL 2 6 diaminopimelate <=> LL-2,6-Diaminoheptanedioate + Acetate  (cytosol)

3. Ornithine carbamoyltransferase, EC 2.1.3.3
   Carbamoyl phosphate + L Ornithine <=> L-Citrulline + H+ + Phosphate  (cytosol)
   Genes: YP_004145043.1

4. Tetrahydrodipicolinate acetyltransferase, EC 2.3.1.-, 2.3.1.89
   Acetyl-CoA + H2O + 2,3,4,5-Tetrahydrodipicolinate => CoA + N Acetyl L 2 amino 6 oxopimelate  (cytosol)
   Genes: YP_004140876.1

5. Acetyl L L diaminopimelate aminotransferase
   L-Glutamate + N Acetyl L 2 amino 6 oxopimelate => 2-Oxoglutarate + N6 Acetyl LL 2 6 diaminopimelate  (cytosol)
   Genes: YP_004145010.1

6. Arginase, EC 3.5.3.1
   L-Arginine + H2O => Urea + L Ornithine  (cytosol)
   Genes: YP_004144762.1

7. Dihydroxy acid dehydratase  2 3 dihydroxy 3 methylpentanoate
   (R)-2,3-Dihydroxy-3-methylpentanoate => H2O + R 2 Oxo 3 methylpentanoate  (cytosol)
   Genes: YP_004139524.1

8. Isoleucine dehydrogenase, EC 1.4.1.20, 1.4.1.9
   H2O + L-Isoleucine + NAD+ <=> H+ + NADH + Ammonium + R 2 Oxo 3 methylpentanoate  (cytosol)

9. Formimidoylglutamase, EC 3.5.3.8
   H2O + N-Formimidoyl-L-glutamate => L-Glutamate + Formamide  (cytosol)

10. Histidinol phosphate transaminase, EC 2.6.1.9
   L-Glutamate + 3-(Imidazol-4-yl)-2-oxopropyl phosphate => 2-Oxoglutarate + H+ + L-Histidinol phosphate  (cytosol)
   Genes: YP_004141846.1

11. Imidazoleglycerol phosphate dehydratase, EC 4.2.1.19
   D-erythro-1-(Imidazol-4-yl)glycerol 3-phosphate + H+ => H2O + 3-(Imidazol-4-yl)-2-oxopropyl phosphate  (cytosol)
   Genes: YP_004139704.1

12. 5 deoxyribos 5 ylhomocysteinase, EC 4.4.1.21
   H2O + S-Ribosyl-L-homocysteine => L-Homocysteine + D-Ribose  (cytosol)

13. Tryptophanase  L cysteine, EC 4.4.1.1, 4.4.1.28, 4.4.1.8
   L-Cysteine + H2O => H+ + Hydrogen sulfide + Ammonium + Pyruvate  (cytosol)
   Genes: YP_004143314.1

14. L methionine S oxide reductase  trdrd, EC 1.8.4.13, 1.8.4.14
   Reduced thioredoxin + L Methionine S oxide => H2O + L-Methionine + Oxidized thioredoxin  (cytosol)
   Genes: YP_004140043.1

15. L methionine S oxide reductase  H2O2
   Hydrogen peroxide + L-Methionine => H2O + L Methionine S oxide  (cytosol)
   Genes: YP_004140043.1

Genes: YP_004141574.1, YP_004140876.1, YP_004145010.1, YP_004144762.1, YP_004139524.1, YP_004141846.1, YP_004139704.1, YP_004140043.1, YP_004145043.1, YP_004143314.1